Nucleotide excision repair - Clostridium saccharobutylicum
KEGG pathway csb03420
Organism: Clostridium saccharobutylicum (Prokaryotes > Bacteria > Clostridia > Clostridium)
Genes are placed on KEGG's reference pathway by orthology. The organism may not use every step.
Class: Genetic Information Processing > Replication and repair

[Genes]
- mfd (CLSA_c01110): transcription-repair-coupling factor Mfd [K03723; EC 5.6.2.4]
- uvrA (CLSA_c43030): UvrABC system protein A [K03701]
- uvrB (CLSA_c43040): UvrABC system protein B [K03702]
- uvrC (CLSA_c42990): UvrABC system protein C [K03703]
- pcrA (CLSA_c03810): ATP-dependent DNA helicase PcrA [K03657; EC 5.6.2.4]
- CLSA_c20930: hypothetical protein [K03657; EC 5.6.2.4]
- uvrD (CLSA_c21660): ATP-dependent DNA helicase UvrD1 [K03657; EC 5.6.2.4]
- yjcD (CLSA_c31090): putative ATP-dependent DNA helicase YjcD [K03657; EC 5.6.2.4]
- helD (CLSA_c42670): helicase IV [K03657; EC 5.6.2.4]
- polA (CLSA_c11750): DNA polymerase I [K02335; EC 2.7.7.7]
- ligA (CLSA_c03820): DNA ligase LigA [K01972; EC 6.5.1.2]
- CLSA_c43300: DNA helicase, Rad3 [K10844; EC 5.6.2.3]
